A KEGG organism pathway
Organism: Clostridioides difficile 630 (Prokaryotes > Bacteria > Clostridia > Clostridioides)
Projected from a reference pathway through KEGG orthologs, so not all of it need apply to this organism.

Reaction sequence 1 (genes listed for only part of it):
1. D-Fructose 6-phosphate <=> D-Mannose 6-phosphate. D-Mannose 6-phosphate <=> D-Fructose 6-phosphate (R00772, EC 5.3.1.8). Catalysed by mannose-6-phosphate isomerase: pmi (CD630_24910).
2. D-Mannose 6-phosphate <=> D-Mannose 1-phosphate. Reaction R01818. No gene is listed for this step.
3. D-Mannose 1-phosphate => GDP-mannose. GTP + D-Mannose 1-phosphate <=> Diphosphate + GDP-mannose (R00885, EC 2.7.7.13). Catalysed by mannose-1-phosphate guanylyltransferase: manC (CD630_27790).

Further reactions:
- D-Fructose => D-Fructose 6-phosphate. ATP + D-Fructose <=> ADP + D-Fructose 6-phosphate (R00760, EC 2.7.1.4). Catalysed by fructokinase: scrK (CD630_18060).
- D-Fructose 6-phosphate => D-Fructose 1,6-bisphosphate. ATP + D-Fructose 6-phosphate <=> ADP + D-Fructose 1,6-bisphosphate (R00756, EC 2.7.1.11). Catalysed by 6-phosphofructokinase 1: pfkA (CD630_33950); ATP-dependent phosphofructokinase / diphosphate-dependent phosphofructokinase: CD630_31100.
- D-Fructose 1,6-bisphosphate => D-Fructose 6-phosphate. D-Fructose 1,6-bisphosphate + H2O <=> D-Fructose 6-phosphate + Orthophosphate (R00762, EC 3.1.3.11). Catalysed by fructose-1,6-bisphosphatase III: fbp (CD630_11910).
- D-Fructose 6-phosphate <=> D-Fructose 1,6-bisphosphate. Diphosphate + D-Fructose 6-phosphate <=> Orthophosphate + D-Fructose 1,6-bisphosphate (R00764, EC 2.7.1.90). Catalysed by ATP-dependent phosphofructokinase / diphosphate-dependent phosphofructokinase: CD630_31100.
- D-Fructose 1,6-bisphosphate <=> D-Glyceraldehyde 3-phosphate. D-Fructose 1,6-bisphosphate <=> Glycerone phosphate + D-Glyceraldehyde 3-phosphate (R01068, EC 4.1.2.13). Catalysed by fructose-bisphosphate aldolase, class II: CD630_31350, fba (CD630_04030).
- D-Glyceraldehyde 3-phosphate <=> Glycerone phosphate (R01015, EC 5.3.1.1). Catalysed by triosephosphate isomerase (TIM): tpi (CD630_31720).
- D-Fructose 1-phosphate <=> Glycerone phosphate + D-Glyceraldehyde (R02568, EC 4.1.2.13). Catalysed by fructose-bisphosphate aldolase, class II: CD630_31350, fba.
- D-Fructose 1-phosphate => D-Fructose 1,6-bisphosphate. ATP + D-Fructose 1-phosphate <=> ADP + D-Fructose 1,6-bisphosphate (R13203, EC 2.7.1.56). Catalysed by 1-phosphofructokinase: fruK (CD630_22700).
- D-Fructose => D-Fructose 1-phosphate. Protein N(pi)-phospho-L-histidine + D-Fructose <=> Protein histidine + D-Fructose 1-phosphate (R03232, EC 2.7.1.202). Catalysed by fructose PTS system EIIA component: CD630_30150, CD630_25660, CD630_02060, CD630_24880; fructose PTS system EIIB component: CD630_30140, CD630_25670; fructose PTS system EIIBC or EIIC component: CD630_30130, CD630_25680, CD630_31340, fruABC (CD630_22690).
- D-Mannose => D-Mannose 6-phosphate. Protein N(pi)-phospho-L-histidine + D-Mannose <=> Protein histidine + D-Mannose 6-phosphate (R02630, EC 2.7.1.191). Catalysed by mannose PTS system EIIA component: CD630_04910, CD630_02840, CD630_10740, CD630_32780, xynA (CD630_30670); mannose PTS system EIIC component: CD630_04930, xynC (CD630_30700); mannose PTS system EIID component: CD630_04940, xynD (CD630_30690).
- D-Sorbitol <=> D-Fructose. D-Sorbitol + NAD+ <=> D-Fructose + NADH + H+ (R00875, EC 1.1.1.14). Catalysed by L-iditol 2-dehydrogenase: CD630_23230, CD630_23240, CD630_04900, CD630_22790.
- alpha-D-Glucose <=> D-Fructose (R00878, EC 5.3.1.5). Catalysed by xylose isomerase: xylA (CD630_30640).
- D-Sorbitol => Sorbitol 6-phosphate. Protein N(pi)-phospho-L-histidine + D-Sorbitol <=> Protein histidine + Sorbitol 6-phosphate (R05820, EC 2.7.1.198). Catalysed by glucitol/sorbitol PTS system EIIA component: CD630_24140, srlB (CD630_07670); glucitol/sorbitol PTS system EIIB component: CD630_24170; glucitol/sorbitol PTS system EIIC component: srlA (CD630_07640), CD630_24180.
- Sorbitol 6-phosphate <=> D-Fructose 6-phosphate. Sorbitol 6-phosphate + NAD+ <=> D-Fructose 6-phosphate + NADH + H+ (R07133, EC 1.1.1.140). Catalysed by sorbitol-6-phosphate 2-dehydrogenase: srlD (CD630_07680).
- L-Fuculose 1-phosphate => (S)-Lactaldehyde + Glycerone phosphate. L-Fuculose 1-phosphate <=> Glycerone phosphate + (S)-Lactaldehyde (R02262, EC 4.1.2.17). Catalysed by L-fuculose-phosphate aldolase: CD630_22770.
- D-Allose 6-phosphate <=> D-Allulose 6-phosphate (R09030, EC 5.3.1.6). Catalysed by ribose 5-phosphate isomerase B: rpiB2 (CD630_34800), rpiB1 (CD630_23200).
- D-Mannitol 1-phosphate <=> D-Fructose 6-phosphate. D-Mannitol 1-phosphate + NAD+ <=> D-Fructose 6-phosphate + NADH + H+ (R00758, EC 1.1.1.17). Catalysed by mannitol-1-phosphate 5-dehydrogenase: mtlD (CD630_23310).
- Mannitol => D-Mannitol 1-phosphate. Protein N(pi)-phospho-L-histidine + Mannitol <=> Protein histidine + D-Mannitol 1-phosphate (R02704, EC 2.7.1.197). Catalysed by mannitol PTS system EIIA component: mtlF (CD630_23320); mannitol PTS system EIICBA or EIICB component: mtlA (CD630_23340).

This pathway is Fructose and mannose metabolism - Clostridioides difficile 630.
KEGG pathway cdf00051
Class: Metabolism > Carbohydrate metabolism
